Protein biosynthesis > organelle machinery > plastidial ribosome > plastidial ribosome-associated proteins > ribosome biogenesis factor (RBF1)
Lactuca sativa, MapMan bin assignment (PLAZA 5.0)

Identifier: 17.7.2.3.6
Parent bin: Protein biosynthesis > organelle machinery > plastidial ribosome > plastidial ribosome-associated proteins

Genes assigned to this bin (1):
- Lsat_1_v5_gn_4_67621
